Regulon: Medtr1g110460 targets
Species: Medicago truncatula
Database: PlantRegMap
Method: promoter scan with the factor's binding motif, no further support

Genes with the motif in their promoter (512):
Medtr4g021815, Medtr2g102227, Medtr3g462670, Medtr8g075460, Medtr5g064950, Medtr7g082270, Medtr8g027595, Medtr6g087720, Medtr1g028590, Medtr4g069750, Medtr8g070070, Medtr5g084690, Medtr0306s0050, Medtr2g038410, Medtr2g073020, Medtr8g074903, Medtr4g088025, Medtr6g088150, Medtr0082s0120, Medtr2g103730, Medtr7g098860, Medtr3g094730, Medtr7g023060, Medtr8g098825, Medtr3g055120,
Medtr8g028020, Medtr3g110142, Medtr2g105360, Medtr2g025030, Medtr5g026500, Medtr7g083820, Medtr0053s0030, Medtr1g085250, Medtr3g117260, Medtr1g116580, Medtr8g031940, Medtr4g119770, Medtr0024s0160, Medtr5g092540, Medtr7g100090, Medtr7g026250, Medtr8g042540, Medtr3g071540, Medtr2g040720, Medtr5g047340, Medtr5g006350, Medtr5g095375, Medtr8g039260, Medtr7g105560, Medtr5g097350,
Medtr3g073450, Medtr6g016840, Medtr7g068330, Medtr3g054290, Medtr7g118000, Medtr7g091610, Medtr7g029410, Medtr4g095500, Medtr2g021040, Medtr1g069280, Medtr8g059190, Medtr2g087282, Medtr3g467560, Medtr3g008820, Medtr8g069515, Medtr7g057390, Medtr3g074790, Medtr8g027740, Medtr5g061400, Medtr5g099170, Medtr3g102890, Medtr3g435530, Medtr3g113170, Medtr0968s0020, Medtr0155s0050,
Medtr8g089655, Medtr6g083060, Medtr3g084930, Medtr3g096310, Medtr5g044210, Medtr7g115420, Medtr5g093130, Medtr3g078240, Medtr2g019080, Medtr2g027340, Medtr5g056600, Medtr5g079490, Medtr4g045673, Medtr1g036830, Medtr7g090240, Medtr1g028390, Medtr0665s0030, Medtr8g097320, Medtr3g102340, Medtr4g087590, Medtr1g073950, Medtr1g021110, Medtr3g064540, Medtr8g023640, Medtr8g036980,
Medtr8g015980, Medtr1g073780, Medtr3g034380, Medtr5g035540, Medtr4g033170, Medtr4g115080, Medtr4g026790, Medtr4g129290, Medtr1g041410, Medtr4g035845, Medtr5g058210, Medtr3g028040, Medtr0502s0010, Medtr5g012390, Medtr8g020900, Medtr6g014870, Medtr8g062010, Medtr4g025970, Medtr4g077950, Medtr3g073340, Medtr5g016200, Medtr4g134160, Medtr0002s0780, Medtr5g043630, Medtr0242s0040,
Medtr3g110140, Medtr3g107755, Medtr1g076150, Medtr2g450850, Medtr8g107010, Medtr2g069410, Medtr3g034430, Medtr6g090605, Medtr2g067150, Medtr6g082990, Medtr8g028750, Medtr2g064840, Medtr6g078860, Medtr1g059610, Medtr4g132160, Medtr5g041170, Medtr2g435550, Medtr1g046850, Medtr6g027770, Medtr8g098615, Medtr2g090525, Medtr5g014370, Medtr1g098310, Medtr3g005520, Medtr5g013740,
Medtr1g069905, Medtr2g066940, Medtr7g106240, Medtr1113s0010, Medtr7g058460, Medtr6g079410, Medtr7g056670, Medtr7g022470, Medtr4g078230, Medtr5g027140, Medtr1g117030, Medtr5g020260, Medtr8g022320, Medtr7g053480, Medtr0552s0020, Medtr5g041350, Medtr3g111700, Medtr3g064310, Medtr4g094272, Medtr2g104350, Medtr7g053470, Medtr4g116040, Medtr2g029030, Medtr7g025720, Medtr2g070810,
Medtr2g040890, Medtr3g070590, Medtr2g077970, Medtr2g009190, Medtr1g088535, Medtr4g085890, Medtr2g039250, Medtr3g062220, Medtr4g069250, Medtr6g071415, Medtr3g092270, Medtr1g069900, Medtr2g104440, Medtr3g023270, Medtr1g073490, Medtr1g047610, Medtr2g032160, Medtr8g070770, Medtr7g086800, Medtr2g100230, Medtr4g094228, Medtr2g105640, Medtr3g067535, Medtr7g105950, Medtr5g009490,
Medtr4g094020, Medtr7g087200, Medtr7g005475, Medtr6g014310, Medtr7g064130, Medtr7g013900, Medtr8g028460, Medtr2g027870, Medtr7g098700, Medtr3g064090, Medtr7g086790, Medtr3g104580, Medtr2g064405, Medtr8g027700, Medtr2g049540, Medtr3g112260, Medtr3g098530, Medtr6g064960, Medtr6g059650, Medtr2g020180, Medtr0092s0080, Medtr4g100820, Medtr7g079300, Medtr0137s0070, Medtr8g106550,
Medtr6g021840, Medtr3g094650, Medtr0187s0080, Medtr3g014880, Medtr7g081695, Medtr0002s0730, Medtr6g066260, Medtr4g094368, Medtr4g016670, Medtr8g009160, Medtr4g036005, Medtr5g013910, Medtr5g082910, Medtr5g069870, Medtr8g006710, Medtr7g009740, Medtr3g021460, Medtr3g036120, Medtr2g077980, Medtr1g079560, Medtr0242s0060, Medtr4g085900, Medtr0131s0030, Medtr5g045250, Medtr6g083940,
Medtr1g080480, Medtr4g134170, Medtr5g038550, Medtr2g461790, Medtr2g081805, Medtr7g012690, Medtr2g029050, Medtr7g012085, Medtr1g033240, Medtr4g108910, Medtr8g463500, Medtr4g012970, Medtr2g086040, Medtr1g105895, Medtr1g041020, Medtr2g021800, Medtr6g044010, Medtr3g104630, Medtr3g099190, Medtr3g049150, Medtr2g072980, Medtr2g022900, Medtr3g028190, Medtr2g035900, Medtr8g009860,
Medtr3g081550, Medtr7g028060, Medtr1g029650, Medtr7g451290, Medtr6g059640, Medtr5g004860, Medtr2g072450, Medtr5g017050, Medtr8g095540, Medtr1g031520, Medtr4g093940, Medtr6g006260, Medtr5g092140, Medtr1g024005, Medtr7g063930, Medtr5g041940, Medtr5g022770, Medtr4g088660, Medtr1g036800, Medtr1g059640, Medtr8g064910, Medtr5g011060, Medtr3g065590, Medtr1g009230, Medtr5g061520,
Medtr8g097200, Medtr4g097010, Medtr5g040070, Medtr0002s0740, Medtr1g116130, Medtr8g069850, Medtr7g062770, Medtr8g071300, Medtr4g021033, Medtr4g091990, Medtr4g077947, Medtr2g005130, Medtr5g082110, Medtr4g012757, Medtr8g014220, Medtr4g043630, Medtr5g015670, Medtr8g055920, Medtr2g021300, Medtr7g102500, Medtr0163s0060, Medtr8g059345, Medtr4g077703, Medtr4g107230, Medtr2g033860,
Medtr7g035015, Medtr2g100100, Medtr1g090400, Medtr8g019110, Medtr3g011060, Medtr0365s0020, Medtr5g092980, Medtr1g115165, Medtr3g435040, Medtr2g061730, Medtr4g033085, Medtr6g012740, Medtr1g062250, Medtr2g072850, Medtr6g005820, Medtr3g051200, Medtr8g038500, Medtr1g093115, Medtr2g019025, Medtr8g040660, Medtr5g016220, Medtr5g060570, Medtr3g031650, Medtr4g064030, Medtr1g027540,
Medtr8g059605, Medtr0400s0030, Medtr5g040650, Medtr2g068770, Medtr7g029070, Medtr4g124580, Medtr7g105170, Medtr1g079870, Medtr1g032160, Medtr6g014185, Medtr1g061080, Medtr1g035660, Medtr4g084280, Medtr0068s0080, Medtr5g089440, Medtr1g080150, Medtr1g056490, Medtr3g033390, Medtr7g075810, Medtr8g015960, Medtr2g079960, Medtr3g082810, Medtr5g075070, Medtr2g102140, Medtr4g091740,
Medtr5g035755, Medtr3g063240, Medtr5g048470, Medtr3g065480, Medtr3g070490, Medtr1g095810, Medtr1g094980, Medtr2g055850, Medtr1g492860, Medtr5g071670, Medtr1g023210, Medtr6g068850, Medtr6g007623, Medtr3g462930, Medtr5g026370, Medtr8g077620, Medtr1g101230, Medtr4g059755, Medtr4g069940, Medtr8g077700, Medtr4g028680, Medtr8g072310, Medtr8g058700, Medtr1g052420, Medtr5g077700,
Medtr5g020320, Medtr5g083650, Medtr4g049300, Medtr2g043230, Medtr5g008110, Medtr3g110058, Medtr3g080150, Medtr5g085800, Medtr3g082120, Medtr2g038390, Medtr4g032350, Medtr5g059400, Medtr4g086440, Medtr3g060850, Medtr3g062010, Medtr4g012600, Medtr3g067550, Medtr1g090060, Medtr0004s0650, Medtr3g088455, Medtr4g132250, Medtr1g007230, Medtr7g026830, Medtr1g045440, Medtr3g113640,
Medtr7g058440, Medtr2g015890, Medtr5g012600, Medtr6g071400, Medtr4g095310, Medtr4g109830, Medtr3g103090, Medtr5g065160, Medtr5g039980, Medtr3g077420, Medtr3g077160, Medtr7g065200, Medtr1g014780, Medtr4g029630, Medtr3g070560, Medtr1g107300, Medtr4g007290, Medtr5g092300, Medtr2g040060, Medtr4g094232, Medtr8g046110, Medtr2g082090, Medtr3g006640, Medtr1g070495, Medtr3g107397,
Medtr8g446930, Medtr3g085480, Medtr6g464340, Medtr4g020530, Medtr1g090780, Medtr3g103010, Medtr4g114050, Medtr6g007913, Medtr2g013200, Medtr6g069440, Medtr7g088420, Medtr3g111095, Medtr8g479250, Medtr8g039630, Medtr2g101310, Medtr4g019790, Medtr4g007630, Medtr3g062420, Medtr1g097330, Medtr1g069160, Medtr7g099720, Medtr3g102910, Medtr4g119920, Medtr6g070900, Medtr7g013240,
Medtr1g079120, Medtr6g032940, Medtr2g012840, Medtr3g035335, Medtr1g017480, Medtr0092s0070, Medtr4g478220, Medtr1g051120, Medtr5g087840, Medtr0005s0110, Medtr4g095270, Medtr2g073050, Medtr4g106710, Medtr3g031520, Medtr2g045255, Medtr2g013330, Medtr6g034730, Medtr7g095350, Medtr5g034740, Medtr4g113970, Medtr1g040675, Medtr7g083135, Medtr1g094160, Medtr4g101890, Medtr4g106720,
Medtr2g024010, Medtr5g055290, Medtr5g037900, Medtr1g071270, Medtr2g094650, Medtr1g115335, Medtr7g073140, Medtr8g061220, Medtr8g019470, Medtr5g022400, Medtr7g005700, Medtr2g100595
